RNA biosynthesis
Sequoiadendron giganteum, MapMan bin assignment (PLAZA 5.0)

Identifier: 15
Child terms with annotated genes: RNA biosynthesis > DNA-dependent RNA polymerase (Pol) complexes (24); RNA biosynthesis > RNA polymerase I-dependent transcription (12); RNA biosynthesis > RNA polymerase II-dependent transcription (188); RNA biosynthesis > RNA polymerase III-dependent transcription (30); RNA biosynthesis > transcriptional regulation (1565); RNA biosynthesis > organelle machinery (109)

RNA biosynthesis > DNA-dependent RNA polymerase (Pol) complexes (24):
SEGI_25384, SEGI_11519, SEGI_41420, SEGI_37407, SEGI_31612, SEGI_22706, SEGI_24851, SEGI_19516, SEGI_13624, SEGI_05608, SEGI_10630, SEGI_11642, SEGI_28988, SEGI_37796, SEGI_06643, SEGI_19745, SEGI_39087, SEGI_18016, SEGI_11522, SEGI_11246, SEGI_39556, SEGI_11017, SEGI_28477, SEGI_41348

RNA biosynthesis > RNA polymerase I-dependent transcription (12):
SEGI_17598, SEGI_28471, SEGI_25254, SEGI_14072, SEGI_10970, SEGI_22335, SEGI_33601, SEGI_35841, SEGI_28110, SEGI_39348, SEGI_41560, SEGI_00093

RNA biosynthesis > RNA polymerase II-dependent transcription (188):
SEGI_38016, SEGI_15507, SEGI_32979, SEGI_36511, SEGI_27893, SEGI_39072, SEGI_14594, SEGI_11251, SEGI_00038, SEGI_11728, SEGI_13209, SEGI_33346, SEGI_05213, SEGI_33437, SEGI_23191, SEGI_32950, SEGI_38226, SEGI_08294, SEGI_13382, SEGI_33846, SEGI_21625, SEGI_24314, SEGI_09725, SEGI_06844, SEGI_12856,
SEGI_21073, SEGI_34318, SEGI_09587, SEGI_27973, SEGI_01029, SEGI_24906, SEGI_27730, SEGI_13536, SEGI_03870, SEGI_20231, SEGI_14159, SEGI_32822, SEGI_02469, SEGI_11011, SEGI_01116, SEGI_32525, SEGI_01207, SEGI_26181, SEGI_21584, SEGI_29160, SEGI_09202, SEGI_17510, SEGI_07863, SEGI_12451, SEGI_15839,
SEGI_03099, SEGI_19302, SEGI_28605, SEGI_32764, SEGI_36763, SEGI_04298, SEGI_23188, SEGI_23040, SEGI_00617, SEGI_20238, SEGI_33972, SEGI_20322, SEGI_09746, SEGI_16405, SEGI_14448, SEGI_13032, SEGI_27231, SEGI_39148, SEGI_19750, SEGI_15722, SEGI_02030, SEGI_37567, SEGI_39024, SEGI_15743, SEGI_21450,
SEGI_05575, SEGI_39424, SEGI_41358, SEGI_20129, SEGI_28258, SEGI_04608, SEGI_11500, SEGI_16655, SEGI_16103, SEGI_18721, SEGI_34698, SEGI_00354, SEGI_39719, SEGI_39855, SEGI_32557, SEGI_11469, SEGI_31798, SEGI_18521, SEGI_05202, SEGI_35401, SEGI_02005, SEGI_37148, SEGI_19813, SEGI_03490, SEGI_20217,
SEGI_18100, SEGI_36439, SEGI_18233, SEGI_39328, SEGI_30567, SEGI_35421, SEGI_05160, SEGI_18725, SEGI_24396, SEGI_04342, SEGI_35944, SEGI_27669, SEGI_35630, SEGI_30667, SEGI_38588, SEGI_01844, SEGI_10246, SEGI_10501, SEGI_26944, SEGI_37231, SEGI_27415, SEGI_40300, SEGI_02988, SEGI_17147, SEGI_26197,
SEGI_10248, SEGI_18792, SEGI_05393, SEGI_06307, SEGI_11087, SEGI_31544, SEGI_31802, SEGI_39906, SEGI_41392, SEGI_24391, SEGI_33144, SEGI_36240, SEGI_28341, SEGI_31918, SEGI_13716, SEGI_18717, SEGI_10746, SEGI_26200, SEGI_20509, SEGI_03077, SEGI_35060, SEGI_04814, SEGI_39874, SEGI_13781, SEGI_23032,
SEGI_31025, SEGI_18631, SEGI_38026, SEGI_10054, SEGI_07972, SEGI_20723, SEGI_36108, SEGI_29072, SEGI_28650, SEGI_26265, SEGI_30683, SEGI_38142, SEGI_03819, SEGI_16923, SEGI_38182, SEGI_30262, SEGI_11259, SEGI_23387, SEGI_10342, SEGI_23772, SEGI_20583, SEGI_05841, SEGI_00750, SEGI_36985, SEGI_17743,
SEGI_36851, SEGI_26125, SEGI_24237, SEGI_17825, SEGI_01916, SEGI_20097, SEGI_00063, SEGI_28232, SEGI_10512, SEGI_15393, SEGI_08368, SEGI_22999, SEGI_09812

RNA biosynthesis > RNA polymerase III-dependent transcription (30):
SEGI_23375, SEGI_15412, SEGI_36884, SEGI_18157, SEGI_40555, SEGI_15291, SEGI_12678, SEGI_00835, SEGI_16480, SEGI_36783, SEGI_29880, SEGI_24599, SEGI_00380, SEGI_09658, SEGI_41622, SEGI_13436, SEGI_26443, SEGI_37045, SEGI_24169, SEGI_01468, SEGI_04929, SEGI_39938, SEGI_23519, SEGI_04069, SEGI_33702,
SEGI_05114, SEGI_08666, SEGI_28277, SEGI_18101, SEGI_36240

RNA biosynthesis > transcriptional regulation (1565):
SEGI_26140, SEGI_01322, SEGI_25896, SEGI_03507, SEGI_25300, SEGI_38252, SEGI_25509, SEGI_26530, SEGI_37800, SEGI_34605, SEGI_24261, SEGI_29285, SEGI_14622, SEGI_37538, SEGI_17309, SEGI_04815, SEGI_29795, SEGI_11693, SEGI_16620, SEGI_13476, SEGI_35571, SEGI_09887, SEGI_03479, SEGI_25503, SEGI_14653,
SEGI_40515, SEGI_19358, SEGI_15894, SEGI_17071, SEGI_19175, SEGI_26914, SEGI_31057, SEGI_26507, SEGI_03728, SEGI_01742, SEGI_37729, SEGI_00495, SEGI_36804, SEGI_21579, SEGI_09603, SEGI_33956, SEGI_15190, SEGI_40298, SEGI_18120, SEGI_36820, SEGI_14684, SEGI_01310, SEGI_32840, SEGI_22259, SEGI_16347,
SEGI_06490, SEGI_12873, SEGI_14276, SEGI_06143, SEGI_33490, SEGI_30850, SEGI_33530, SEGI_29342, SEGI_01478, SEGI_14779, SEGI_36562, SEGI_18019, SEGI_28263, SEGI_41215, SEGI_03041, SEGI_24516, SEGI_00762, SEGI_19439, SEGI_22827, SEGI_10895, SEGI_15372, SEGI_34836, SEGI_10259, SEGI_40594, SEGI_19043,
SEGI_05875, SEGI_33200, SEGI_34303, SEGI_20008, SEGI_05963, SEGI_01317, SEGI_12614, SEGI_41450, SEGI_11998, SEGI_01473, SEGI_35894, SEGI_31750, SEGI_15406, SEGI_15122, SEGI_04597, SEGI_35429, SEGI_30199, SEGI_21642, SEGI_23690, SEGI_30459, SEGI_38792, SEGI_04280, SEGI_35561, SEGI_25821, SEGI_34496,
SEGI_20946, SEGI_03666, SEGI_21638, SEGI_11910, SEGI_39210, SEGI_38889, SEGI_29162, SEGI_18405, SEGI_07040, SEGI_08212, SEGI_12313, SEGI_06186, SEGI_14185, SEGI_10486, SEGI_12970, SEGI_27635, SEGI_00775, SEGI_09035, SEGI_39341, SEGI_03129, SEGI_36691, SEGI_07406, SEGI_32777, SEGI_25117, SEGI_38147,
SEGI_40511, SEGI_41403, SEGI_03926, SEGI_13018, SEGI_27436, SEGI_03088, SEGI_08460, SEGI_02606, SEGI_31994, SEGI_37708, SEGI_05082, SEGI_19357, SEGI_13926, SEGI_22163, SEGI_20751, SEGI_11265, SEGI_05350, SEGI_38324, SEGI_27050, SEGI_24778, SEGI_33252, SEGI_25129, SEGI_36593, SEGI_29812, SEGI_01698,
SEGI_38158, SEGI_23762, SEGI_24199, SEGI_24050, SEGI_31099, SEGI_32641, SEGI_38898, SEGI_36094, SEGI_00431, SEGI_26213, SEGI_27598, SEGI_07776, SEGI_06861, SEGI_32112, SEGI_29365, SEGI_21387, SEGI_01304, SEGI_23466, SEGI_14367, SEGI_21538, SEGI_40573, SEGI_39685, SEGI_33069, SEGI_06900, SEGI_07175,
SEGI_28147, SEGI_18146, SEGI_08279, SEGI_21017, SEGI_21915, SEGI_12323, SEGI_13954, SEGI_16428, SEGI_02134, SEGI_12656, SEGI_29477, SEGI_31556, SEGI_04624, SEGI_35029, SEGI_25011, SEGI_33610, SEGI_08360, SEGI_05610, SEGI_09469, SEGI_21270, SEGI_34735, SEGI_01583, SEGI_15096, SEGI_08883, SEGI_08608,
SEGI_38542, SEGI_03693, SEGI_13398, SEGI_17200, SEGI_05318, SEGI_02737, SEGI_18269, SEGI_24560, SEGI_15492, SEGI_37843, SEGI_33706, SEGI_24616, SEGI_10459, SEGI_35205, SEGI_39796, SEGI_18142, SEGI_19821, SEGI_35519, SEGI_01939, SEGI_28781, SEGI_36709, SEGI_41402, SEGI_37269, SEGI_32253, SEGI_26134,
SEGI_24016, SEGI_18151, SEGI_19571, SEGI_19264, SEGI_04195, SEGI_14070, SEGI_31651, SEGI_02416, SEGI_39509, SEGI_36296, SEGI_17974, SEGI_32449, SEGI_40914, SEGI_35658, SEGI_32083, SEGI_12956, SEGI_08328, SEGI_35300, SEGI_38731, SEGI_26403, SEGI_23926, SEGI_10519, SEGI_10860, SEGI_05040, SEGI_26086,
SEGI_37416, SEGI_28646, SEGI_25274, SEGI_05197, SEGI_09467, SEGI_30154, SEGI_19455, SEGI_29478, SEGI_35102, SEGI_15986, SEGI_24371, SEGI_37590, SEGI_03384, SEGI_04590, SEGI_22959, SEGI_34643, SEGI_31061, SEGI_23996, SEGI_20493, SEGI_03704, SEGI_22216, SEGI_30047, SEGI_23291, SEGI_39730, SEGI_09449,
SEGI_33509, SEGI_14197, SEGI_28420, SEGI_17863, SEGI_28481, SEGI_31156, SEGI_35374, SEGI_27968, SEGI_22597, SEGI_36901, SEGI_34801, SEGI_06314, SEGI_02818, SEGI_24741, SEGI_02262, SEGI_36281, SEGI_40840, SEGI_14298, SEGI_09669, SEGI_38392, SEGI_21417, SEGI_28730, SEGI_18054, SEGI_11821, SEGI_31821,
SEGI_11777, SEGI_02697, SEGI_16264, SEGI_09801, SEGI_38946, SEGI_37927, SEGI_38550, SEGI_11010, SEGI_16781, SEGI_22527, SEGI_25299, SEGI_22050, SEGI_27550, SEGI_34410, SEGI_28345, SEGI_21952, SEGI_26161, SEGI_19788, SEGI_29175, SEGI_11419, SEGI_09219, SEGI_12862, SEGI_39179, SEGI_14875, SEGI_05774,
SEGI_07131, SEGI_13837, SEGI_05522, SEGI_06213, SEGI_12461, SEGI_30339, SEGI_02406, SEGI_08833, SEGI_19423, SEGI_15803, SEGI_25979, SEGI_23321, SEGI_19167, SEGI_25584, SEGI_19882, SEGI_06724, SEGI_40250, SEGI_06547, SEGI_29390, SEGI_22939, SEGI_32810, SEGI_24403, SEGI_22317, SEGI_33718, SEGI_32268,
SEGI_04851, SEGI_27924, SEGI_41574, SEGI_41365, SEGI_18379, SEGI_31056, SEGI_14977, SEGI_02119, SEGI_24330, SEGI_27149, SEGI_35095, SEGI_09632, SEGI_03247, SEGI_17268, SEGI_18580, SEGI_14718, SEGI_38064, SEGI_23911, SEGI_28804, SEGI_18481, SEGI_22693, SEGI_29189, SEGI_39635, SEGI_21551, SEGI_22730,
SEGI_32685, SEGI_09993, SEGI_07685, SEGI_39355, SEGI_35865, SEGI_39841, SEGI_04124, SEGI_16873, SEGI_34608, SEGI_00082, SEGI_34795, SEGI_00891, SEGI_33617, SEGI_09303, SEGI_27334, SEGI_39438, SEGI_03000, SEGI_23434, SEGI_14046, SEGI_26073, SEGI_21351, SEGI_26456, SEGI_01395, SEGI_23719, SEGI_12170,
SEGI_09373, SEGI_23229, SEGI_28296, SEGI_13326, SEGI_15918, SEGI_15346, SEGI_04740, SEGI_26618, SEGI_12476, SEGI_08249, SEGI_27989, SEGI_26822, SEGI_28723, SEGI_00526, SEGI_02156, SEGI_31414, SEGI_19746, SEGI_25486, SEGI_18429, SEGI_38257, SEGI_17068, SEGI_34065, SEGI_20458, SEGI_19630, SEGI_00755,
SEGI_11640, SEGI_03922, SEGI_12027, SEGI_26575, SEGI_04867, SEGI_37106, SEGI_20629, SEGI_37791, SEGI_05444, SEGI_27027, SEGI_20899, SEGI_06258, SEGI_07616, SEGI_19174, SEGI_05458, SEGI_37849, SEGI_16458, SEGI_33174, SEGI_10952, SEGI_28961, SEGI_09163, SEGI_16735, SEGI_39773, SEGI_09071, SEGI_31432,
SEGI_16878, SEGI_41264, SEGI_29363, SEGI_26404, SEGI_18599, SEGI_07241, SEGI_01864, SEGI_17526, SEGI_29605, SEGI_08897, SEGI_32318, SEGI_40150, SEGI_15938, SEGI_10149, SEGI_00926, SEGI_18647, SEGI_19093, SEGI_02707, SEGI_29102, SEGI_36345, SEGI_27151, SEGI_38389, SEGI_07529, SEGI_20783, SEGI_25341,
SEGI_37109, SEGI_08376, SEGI_36976, SEGI_28925, SEGI_15168, SEGI_18299, SEGI_09996, SEGI_05630, SEGI_34746, SEGI_12222, SEGI_36420, SEGI_15867, SEGI_17960, SEGI_14254, SEGI_25407, SEGI_00942, SEGI_36003, SEGI_37224, SEGI_21382, SEGI_20655, SEGI_35802, SEGI_18546, SEGI_11292, SEGI_35524, SEGI_34681,
SEGI_34688, SEGI_23377, SEGI_12019, SEGI_02395, SEGI_38987, SEGI_18078, SEGI_20420, SEGI_40646, SEGI_13088, SEGI_16489, SEGI_18486, SEGI_01092, SEGI_33369, SEGI_09509, SEGI_10136, SEGI_11006, SEGI_37627, SEGI_33277, SEGI_02317, SEGI_37655, SEGI_06226, SEGI_20365, SEGI_11734, SEGI_16727, SEGI_16393,
SEGI_29341, SEGI_36989, SEGI_30270, SEGI_20867, SEGI_04420, SEGI_09778, SEGI_08256, SEGI_25581, SEGI_09064, SEGI_41383, SEGI_23272, SEGI_23260, SEGI_03442, SEGI_06090, SEGI_21423, SEGI_01190, SEGI_00848, SEGI_21224, SEGI_07531, SEGI_26392, SEGI_13027, SEGI_03930, SEGI_13782, SEGI_21237, SEGI_31522,
SEGI_39888, SEGI_25746, SEGI_12916, SEGI_21520, SEGI_36425, SEGI_31869, SEGI_35703, SEGI_12426, SEGI_16024, SEGI_28244, SEGI_17750, SEGI_09939, SEGI_16684, SEGI_17220, SEGI_02122, SEGI_37411, SEGI_38605, SEGI_33804, SEGI_03714, SEGI_36275, SEGI_28373, SEGI_30565, SEGI_38293, SEGI_03360, SEGI_06019,
SEGI_25978, SEGI_27220, SEGI_25056, SEGI_18280, SEGI_20292, SEGI_01106, SEGI_04082, SEGI_08712, SEGI_03233, SEGI_25285, SEGI_02160, SEGI_16940, SEGI_04841, SEGI_08912, SEGI_33266, SEGI_36244, SEGI_06552, SEGI_26888, SEGI_35036, SEGI_29751, SEGI_33334, SEGI_05753, SEGI_25225, SEGI_22415, SEGI_26469,
SEGI_03314, SEGI_18221, SEGI_07362, SEGI_36367, SEGI_17382, SEGI_00967, SEGI_30104, SEGI_40062, SEGI_27594, SEGI_19085, SEGI_40875, SEGI_31366, SEGI_00538, SEGI_34786, SEGI_10286, SEGI_07555, SEGI_25125, SEGI_27073, SEGI_02074, SEGI_26323, SEGI_07012, SEGI_21486, SEGI_26765, SEGI_10395, SEGI_33194,
SEGI_20940, SEGI_38625, SEGI_28995, SEGI_09767, SEGI_30579, SEGI_10070, SEGI_16424, SEGI_17304, SEGI_16490, SEGI_39214, SEGI_27029, SEGI_33443, SEGI_32744, SEGI_31721, SEGI_22184, SEGI_22171, SEGI_07168, SEGI_19168, SEGI_21995, SEGI_10370, SEGI_25361, SEGI_12498, SEGI_05727, SEGI_06647, SEGI_08085,
SEGI_08387, SEGI_25955, SEGI_38180, SEGI_26105, SEGI_40072, SEGI_20346, SEGI_03986, SEGI_30346, SEGI_06363, SEGI_28392, SEGI_01117, SEGI_36232, SEGI_22958, SEGI_14860, SEGI_30211, SEGI_33262, SEGI_16779, SEGI_38578, SEGI_29183, SEGI_29504, SEGI_07024, SEGI_21159, SEGI_14164, SEGI_12414, SEGI_13175,
SEGI_26167, SEGI_00064, SEGI_32364, SEGI_10396, SEGI_22483, SEGI_29463, SEGI_35055, SEGI_21130, SEGI_23971, SEGI_26696, SEGI_39261, SEGI_04075, SEGI_31051, SEGI_04684, SEGI_29119, SEGI_01313, SEGI_26444, SEGI_20961, SEGI_30183, SEGI_29455, SEGI_16321, SEGI_22233, SEGI_34822, SEGI_07340, SEGI_13664,
SEGI_40600, SEGI_14728, SEGI_31107, SEGI_21465, SEGI_24108, SEGI_37891, SEGI_32918, SEGI_23813, SEGI_25277, SEGI_10958, SEGI_40323, SEGI_30628, SEGI_35905, SEGI_10676, SEGI_18499, SEGI_39604, SEGI_28243, SEGI_32879, SEGI_28628, SEGI_36577, SEGI_37871, SEGI_22926, SEGI_36490, SEGI_19253, SEGI_26060,
SEGI_18535, SEGI_33608, SEGI_26130, SEGI_34089, SEGI_23962, SEGI_18270, SEGI_36479, SEGI_33285, SEGI_29283, SEGI_18134, SEGI_08770, SEGI_08721, SEGI_25646, SEGI_21711, SEGI_33081, SEGI_13353, SEGI_18086, SEGI_36454, SEGI_30821, SEGI_28224, SEGI_26432, SEGI_20756, SEGI_20243, SEGI_35575, SEGI_15672,
SEGI_04796, SEGI_22895, SEGI_11467, SEGI_18711, SEGI_31690, SEGI_39609, SEGI_16053, SEGI_06685, SEGI_02288, SEGI_40522, SEGI_16009, SEGI_04135, SEGI_19701, SEGI_03134, SEGI_38891, SEGI_17160, SEGI_39605, SEGI_30421, SEGI_36178, SEGI_07482, SEGI_37376, SEGI_22194, SEGI_34409, SEGI_33146, SEGI_39571,
SEGI_00570, SEGI_23080, SEGI_03898, SEGI_38485, SEGI_12841, SEGI_36478, SEGI_06452, SEGI_06400, SEGI_12630, SEGI_34413, SEGI_15636, SEGI_18267, SEGI_23689, SEGI_03418, SEGI_35169, SEGI_32849, SEGI_00153, SEGI_04971, SEGI_23892, SEGI_34205, SEGI_25653, SEGI_33123, SEGI_26960, SEGI_15802, SEGI_27641,
SEGI_40821, SEGI_31413, SEGI_37393, SEGI_34216, SEGI_17491, SEGI_20718, SEGI_01575, SEGI_38461, SEGI_28708, SEGI_18934, SEGI_17976, SEGI_07959, SEGI_32140, SEGI_31668, SEGI_09066, SEGI_30078, SEGI_34946, SEGI_12083, SEGI_34126, SEGI_08032, SEGI_32853, SEGI_13132, SEGI_27986, SEGI_28028, SEGI_36540,
SEGI_25749, SEGI_14623, SEGI_02429, SEGI_26422, SEGI_36431, SEGI_08393, SEGI_05997, SEGI_20199, SEGI_40024, SEGI_08003, SEGI_18522, SEGI_32701, SEGI_09184, SEGI_12212, SEGI_34147, SEGI_17912, SEGI_31610, SEGI_33631, SEGI_26863, SEGI_14183, SEGI_32902, SEGI_20657, SEGI_36144, SEGI_21669, SEGI_10769,
SEGI_35878, SEGI_08210, SEGI_10596, SEGI_28035, SEGI_19578, SEGI_23662, SEGI_04986, SEGI_16741, SEGI_08641, SEGI_27367, SEGI_16309, SEGI_02407, SEGI_33316, SEGI_08643, SEGI_08521, SEGI_20902, SEGI_16351, SEGI_33067, SEGI_37210, SEGI_40170, SEGI_28318, SEGI_08574, SEGI_31390, SEGI_00248, SEGI_32207,
SEGI_09398, SEGI_02853, SEGI_20254, SEGI_32488, SEGI_03082, SEGI_35054, SEGI_35743, SEGI_41156, SEGI_40909, SEGI_39514, SEGI_18858, SEGI_12198, SEGI_07949, SEGI_15914, SEGI_22190, SEGI_16119, SEGI_10015, SEGI_40701, SEGI_39876, SEGI_14801, SEGI_01923, SEGI_04481, SEGI_41393, SEGI_04287, SEGI_01873,
SEGI_34732, SEGI_27975, SEGI_16200, SEGI_14011, SEGI_02024, SEGI_40345, SEGI_28271, SEGI_03958, SEGI_16724, SEGI_21592, SEGI_09630, SEGI_19642, SEGI_02269, SEGI_23293, SEGI_00513, SEGI_35385, SEGI_33460, SEGI_19191, SEGI_28836, SEGI_28862, SEGI_02799, SEGI_04715, SEGI_19147, SEGI_16969, SEGI_22962,
SEGI_05809, SEGI_34521, SEGI_08296, SEGI_09172, SEGI_32009, SEGI_03582, SEGI_41448, SEGI_28673, SEGI_06228, SEGI_21162, SEGI_04130, SEGI_33344, SEGI_18980, SEGI_40542, SEGI_27868, SEGI_23736, SEGI_38011, SEGI_13683, SEGI_05402, SEGI_19908, SEGI_16963, SEGI_00490, SEGI_25996, SEGI_07840, SEGI_17344,
SEGI_27277, SEGI_27485, SEGI_28034, SEGI_41361, SEGI_39745, SEGI_01403, SEGI_07461, SEGI_24788, SEGI_23658, SEGI_27753, SEGI_15449, SEGI_38059, SEGI_18015, SEGI_12632, SEGI_19270, SEGI_23090, SEGI_02575, SEGI_39684, SEGI_33818, SEGI_34744, SEGI_26025, SEGI_19471, SEGI_23490, SEGI_02527, SEGI_30423,
SEGI_31655, SEGI_11989, SEGI_05079, SEGI_26675, SEGI_30632, SEGI_14781, SEGI_31662, SEGI_14586, SEGI_04492, SEGI_34618, SEGI_03018, SEGI_37846, SEGI_28712, SEGI_13040, SEGI_02851, SEGI_03989, SEGI_05998, SEGI_07659, SEGI_35657, SEGI_17792, SEGI_14187, SEGI_22671, SEGI_08844, SEGI_41563, SEGI_38932,
SEGI_18727, SEGI_30192, SEGI_21067, SEGI_21853, SEGI_10624, SEGI_00912, SEGI_30051, SEGI_16641, SEGI_36382, SEGI_14914, SEGI_15808, SEGI_33276, SEGI_30521, SEGI_09173, SEGI_27692, SEGI_31120, SEGI_11189, SEGI_37222, SEGI_19676, SEGI_24367, SEGI_30316, SEGI_34892, SEGI_11252, SEGI_11118, SEGI_06192,
SEGI_02348, SEGI_35974, SEGI_05854, SEGI_25827, SEGI_26797, SEGI_17275, SEGI_10463, SEGI_25844, SEGI_05005, SEGI_30560, SEGI_22868, SEGI_06205, SEGI_19879, SEGI_21251, SEGI_34031, SEGI_19955, SEGI_10364, SEGI_00453, SEGI_13284, SEGI_00317, SEGI_20157, SEGI_35550, SEGI_14468, SEGI_06435, SEGI_06065,
SEGI_30287, SEGI_09770, SEGI_11963, SEGI_02433, SEGI_31675, SEGI_23452, SEGI_13319, SEGI_25699, SEGI_00160, SEGI_26378, SEGI_04669, SEGI_07084, SEGI_20070, SEGI_30378, SEGI_37362, SEGI_04905, SEGI_00771, SEGI_06999, SEGI_41202, SEGI_34992, SEGI_06487, SEGI_38427, SEGI_04964, SEGI_25031, SEGI_22030,
SEGI_13570, SEGI_04519, SEGI_06324, SEGI_07823, SEGI_03575, SEGI_34547, SEGI_23759, SEGI_28120, SEGI_29482, SEGI_34103, SEGI_16333, SEGI_10917, SEGI_06322, SEGI_39655, SEGI_23560, SEGI_13616, SEGI_10316, SEGI_23002, SEGI_10262, SEGI_10729, SEGI_02425, SEGI_07931, SEGI_09242, SEGI_21406, SEGI_20809,
SEGI_23255, SEGI_10148, SEGI_22745, SEGI_02643, SEGI_34073, SEGI_15155, SEGI_05880, SEGI_36491, SEGI_35963, SEGI_28908, SEGI_15877, SEGI_40119, SEGI_19291, SEGI_06494, SEGI_09455, SEGI_32158, SEGI_35720, SEGI_04988, SEGI_20075, SEGI_09780, SEGI_32587, SEGI_13273, SEGI_31088, SEGI_28058, SEGI_39954,
SEGI_20893, SEGI_01688, SEGI_08320, SEGI_11319, SEGI_39234, SEGI_06169, SEGI_24979, SEGI_20483, SEGI_35373, SEGI_36250, SEGI_15107, SEGI_31059, SEGI_40177, SEGI_34347, SEGI_13959, SEGI_24895, SEGI_17815, SEGI_41032, SEGI_07009, SEGI_37940, SEGI_19789, SEGI_23123, SEGI_14906, SEGI_03514, SEGI_18839,
SEGI_38746, SEGI_20312, SEGI_39548, SEGI_39918, SEGI_35289, SEGI_14924, SEGI_28878, SEGI_12161, SEGI_06639, SEGI_17801, SEGI_39977, SEGI_32053, SEGI_31149, SEGI_29704, SEGI_32648, SEGI_26026, SEGI_19883, SEGI_06149, SEGI_06348, SEGI_01465, SEGI_02720, SEGI_08353, SEGI_07739, SEGI_29917, SEGI_33581,
SEGI_29029, SEGI_41374, SEGI_30555, SEGI_18041, SEGI_31550, SEGI_41629, SEGI_14269, SEGI_11489, SEGI_00497, SEGI_13211, SEGI_02862, SEGI_08380, SEGI_32203, SEGI_38761, SEGI_21968, SEGI_04930, SEGI_13525, SEGI_21738, SEGI_33129, SEGI_02206, SEGI_04359, SEGI_36297, SEGI_24034, SEGI_32493, SEGI_36798,
SEGI_07860, SEGI_18335, SEGI_28071, SEGI_31329, SEGI_29800, SEGI_00335, SEGI_06640, SEGI_28582, SEGI_19282, SEGI_04897, SEGI_37540, SEGI_19323, SEGI_00863, SEGI_04365, SEGI_34854, SEGI_17104, SEGI_40416, SEGI_08800, SEGI_22473, SEGI_04368, SEGI_16051, SEGI_37252, SEGI_19494, SEGI_28139, SEGI_07794,
SEGI_29956, SEGI_11599, SEGI_34532, SEGI_27830, SEGI_12998, SEGI_21002, SEGI_41201, SEGI_35949, SEGI_17671, SEGI_19715, SEGI_31909, SEGI_23889, SEGI_01364, SEGI_34572, SEGI_04166, SEGI_12336, SEGI_07419, SEGI_00042, SEGI_06335, SEGI_31349, SEGI_07962, SEGI_30870, SEGI_05910, SEGI_20592, SEGI_31836,
SEGI_34798, SEGI_03807, SEGI_06993, SEGI_15513, SEGI_31557, SEGI_09120, SEGI_13137, SEGI_32698, SEGI_28413, SEGI_06518, SEGI_22719, SEGI_05942, SEGI_08066, SEGI_00147, SEGI_04638, SEGI_23184, SEGI_01779, SEGI_03779, SEGI_11981, SEGI_17926, SEGI_02213, SEGI_16315, SEGI_07663, SEGI_07629, SEGI_15265,
SEGI_27638, SEGI_04029, SEGI_07232, SEGI_18861, SEGI_13872, SEGI_37774, SEGI_32903, SEGI_02307, SEGI_26952, SEGI_03733, SEGI_20444, SEGI_38939, SEGI_10526, SEGI_34704, SEGI_25382, SEGI_17468, SEGI_01682, SEGI_05062, SEGI_06203, SEGI_08629, SEGI_32346, SEGI_19591, SEGI_26388, SEGI_21707, SEGI_12147,
SEGI_33671, SEGI_27670, SEGI_38089, SEGI_04149, SEGI_03023, SEGI_19717, SEGI_21409, SEGI_36271, SEGI_31783, SEGI_07642, SEGI_39566, SEGI_31716, SEGI_22956, SEGI_35896, SEGI_12291, SEGI_09646, SEGI_10231, SEGI_19479, SEGI_27102, SEGI_18037, SEGI_39833, SEGI_07990, SEGI_04040, SEGI_21895, SEGI_40707,
SEGI_05447, SEGI_24128, SEGI_20302, SEGI_35591, SEGI_36357, SEGI_22256, SEGI_23944, SEGI_24477, SEGI_04701, SEGI_29942, SEGI_17492, SEGI_07664, SEGI_15071, SEGI_14282, SEGI_08962, SEGI_26347, SEGI_29663, SEGI_31126, SEGI_05127, SEGI_37636, SEGI_40327, SEGI_28336, SEGI_01898, SEGI_21902, SEGI_38094,
SEGI_24194, SEGI_12755, SEGI_33959, SEGI_25252, SEGI_03352, SEGI_10379, SEGI_14545, SEGI_13790, SEGI_34391, SEGI_31517, SEGI_39984, SEGI_11811, SEGI_40844, SEGI_38597, SEGI_29011, SEGI_11510, SEGI_09754, SEGI_38473, SEGI_18715, SEGI_12245, SEGI_26811, SEGI_25340, SEGI_00539, SEGI_38600, SEGI_38036,
SEGI_03349, SEGI_25767, SEGI_03799, SEGI_23568, SEGI_30880, SEGI_21131, SEGI_23072, SEGI_17947, SEGI_01180, SEGI_11711, SEGI_03096, SEGI_25783, SEGI_11224, SEGI_30000, SEGI_37677, SEGI_24450, SEGI_34052, SEGI_18264, SEGI_34437, SEGI_31849, SEGI_30275, SEGI_28940, SEGI_11863, SEGI_34101, SEGI_09796,
SEGI_30365, SEGI_41251, SEGI_40346, SEGI_30911, SEGI_11409, SEGI_05865, SEGI_34146, SEGI_14250, SEGI_00296, SEGI_32894, SEGI_07996, SEGI_11205, SEGI_16843, SEGI_26499, SEGI_17612, SEGI_29385, SEGI_18773, SEGI_07221, SEGI_35078, SEGI_06933, SEGI_08332, SEGI_21493, SEGI_21870, SEGI_05284, SEGI_22751,
SEGI_31726, SEGI_22985, SEGI_39145, SEGI_11524, SEGI_29446, SEGI_33313, SEGI_08437, SEGI_20550, SEGI_24136, SEGI_30591, SEGI_09699, SEGI_22149, SEGI_00209, SEGI_02365, SEGI_11919, SEGI_40518, SEGI_13762, SEGI_09905, SEGI_34084, SEGI_35348, SEGI_36150, SEGI_03102, SEGI_40079, SEGI_04218, SEGI_27533,
SEGI_17696, SEGI_06834, SEGI_08004, SEGI_22396, SEGI_15485, SEGI_30005, SEGI_16162, SEGI_16545, SEGI_39620, SEGI_24569, SEGI_13970, SEGI_29100, SEGI_34552, SEGI_26579, SEGI_34871, SEGI_11296, SEGI_28630, SEGI_01739, SEGI_36592, SEGI_13559, SEGI_16758, SEGI_01027, SEGI_12131, SEGI_27915, SEGI_02148,
SEGI_05719, SEGI_10201, SEGI_39312, SEGI_07337, SEGI_11702, SEGI_36211, SEGI_22520, SEGI_04784, SEGI_34958, SEGI_34368, SEGI_34970, SEGI_40661, SEGI_08973, SEGI_07789, SEGI_14157, SEGI_34396, SEGI_20380, SEGI_21062, SEGI_07056, SEGI_30039, SEGI_18648, SEGI_13617, SEGI_18479, SEGI_40193, SEGI_04010,
SEGI_12844, SEGI_30004, SEGI_37258, SEGI_36841, SEGI_23419, SEGI_35033, SEGI_12821, SEGI_30022, SEGI_17327, SEGI_09790, SEGI_05095, SEGI_36817, SEGI_26319, SEGI_01613, SEGI_15345, SEGI_21365, SEGI_21778, SEGI_16704, SEGI_28412, SEGI_06055, SEGI_14304, SEGI_24455, SEGI_30982, SEGI_23118, SEGI_25865,
SEGI_10087, SEGI_01996, SEGI_40384, SEGI_13039, SEGI_16298, SEGI_24761, SEGI_21514, SEGI_23650, SEGI_40155, SEGI_32139, SEGI_28778, SEGI_16681, SEGI_08449, SEGI_14390, SEGI_16697, SEGI_04541, SEGI_33187, SEGI_36621, SEGI_26334, SEGI_06474, SEGI_03295, SEGI_22800, SEGI_28615, SEGI_41449, SEGI_35535,
SEGI_13521, SEGI_05239, SEGI_28063, SEGI_18596, SEGI_36062, SEGI_14550, SEGI_37902, SEGI_03721, SEGI_35982, SEGI_23459, SEGI_27475, SEGI_04651, SEGI_08568, SEGI_17666, SEGI_09423

RNA biosynthesis > organelle machinery (109):
SEGI_41151, SEGI_12619, SEGI_35464, SEGI_34738, SEGI_17454, SEGI_30231, SEGI_04008, SEGI_12505, SEGI_19939, SEGI_27496, SEGI_04931, SEGI_07964, SEGI_00405, SEGI_40488, SEGI_09576, SEGI_37058, SEGI_01405, SEGI_17120, SEGI_27248, SEGI_21589, SEGI_27100, SEGI_37297, SEGI_41141, SEGI_34779, SEGI_35782,
SEGI_38020, SEGI_05496, SEGI_02369, SEGI_31867, SEGI_26419, SEGI_03513, SEGI_32358, SEGI_39839, SEGI_31042, SEGI_26324, SEGI_01788, SEGI_09506, SEGI_10653, SEGI_39624, SEGI_36889, SEGI_38269, SEGI_40316, SEGI_01013, SEGI_12839, SEGI_40144, SEGI_22757, SEGI_22338, SEGI_21987, SEGI_08433, SEGI_32747,
SEGI_14515, SEGI_29297, SEGI_16672, SEGI_23645, SEGI_28888, SEGI_34096, SEGI_30243, SEGI_23691, SEGI_15088, SEGI_35462, SEGI_11937, SEGI_16679, SEGI_14310, SEGI_28494, SEGI_30781, SEGI_18603, SEGI_07317, SEGI_16761, SEGI_10870, SEGI_18890, SEGI_08041, SEGI_32027, SEGI_11497, SEGI_35541, SEGI_32809,
SEGI_33647, SEGI_13087, SEGI_07074, SEGI_15161, SEGI_29419, SEGI_00207, SEGI_32403, SEGI_15287, SEGI_23718, SEGI_30301, SEGI_39211, SEGI_07700, SEGI_09980, SEGI_36231, SEGI_00816, SEGI_17689, SEGI_22388, SEGI_15409, SEGI_15437, SEGI_11615, SEGI_24737, SEGI_31672, SEGI_10771, SEGI_15220, SEGI_02392,
SEGI_40927, SEGI_28250, SEGI_12217, SEGI_03409, SEGI_28429, SEGI_21774, SEGI_15647, SEGI_30629, SEGI_29542
